Organism: Glycine max
Source: MapMan bin assignment (MapMan store resource 533)

Genes assigned to this bin (2):
- LOC100776773 (surfeit locus protein 1)
- LOC100808360 (surfeit locus protein 1)

MapMan bin: Cellular respiration > oxidative phosphorylation > cytochrome c oxidase complex > accessory assembly components > component SURF1
Identifier: 2.4.5.3.8
Parent bin: Cellular respiration > oxidative phosphorylation > cytochrome c oxidase complex > accessory assembly components
